Lactobacillus amylotrophicus DSM 20534 (Tjmoutinho/Lactobacillus): Lysine biosynthesis
Organism: Amylolactobacillus amylotrophicus DSM 20534
8 reactions and 5 genes.
The model file names no subsystems; reactions are grouped by the subsystem or pathway that their identifiers have in BiGG, VMH, KEGG or MetaCyc, so a group may be only a fragment of its pathway.

1. Acetyl-L,L-diaminopimelate aminotransferase (rxn03086_c), EC 2.6.1.-
   2-Oxoglutarate + N-acetyl-LL-2,6-diaminopimelate ⇌ L-Glutamate + L-2-Acetamido-6-oxopimelate  (cytosol)
   Genes: 1423722_._3_._peg_._1024

2. Acetyl-CoA:L-2,3,4,5-tetrahydrodipicolinate N2-acetyltransferase (rxn03030_c), EC 2.3.1.89
   H2O + Acetyl-CoA + tetrahydrodipicolinate ⇌ CoA + L-2-Acetamido-6-oxopimelate  (cytosol)
   Genes: 1423722_._3_._peg_._1020

3. N6-Acetyl-LL-2,6-diaminoheptanedioate amidohydrolase (rxn01972_c), EC 3.5.1.47
   H2O + N-acetyl-LL-2,6-diaminopimelate ⇌ Acetate + LL-2,6-Diaminopimelate  (cytosol)
   Genes: 1423722_._3_._peg_._1021

4. LL-2,6-Diaminoheptanedioate 2-epimerase (rxn01974_c), EC 5.1.1.7
   LL-2,6-Diaminopimelate ⇌ meso-2,6-Diaminopimelate  (cytosol)
   Genes: 1423722_._3_._peg_._1027

5. meso-2,6-diaminoheptanedioate carboxy-lyase (L-lysine-forming) (rxn00313_c), EC 4.1.1.20
   H+ + meso-2,6-Diaminopimelate → CO2 + L-Lysine  (cytosol)
   Genes: 1423722_._3_._peg_._1019

6. UDP-N-acetylmuramoyl-L-alanyl-D-glutamate:(L)-meso-2,6-diaminoheptanedioate gamma-ligase (ADP-forming) (rxn02011_c), EC 6.3.2.13
   ATP + meso-2,6-Diaminopimelate + UDP-N-acetylmuramoyl-L-alanyl-D-glutamate → ADP + Phosphate + H+ + UDP-N-acetylmuramoyl-L-alanyl-D-gamma-glutamyl-meso-2-6-diaminopimelate  (cytosol)

7. UDP-N-acetylmuramoyl-L-alanyl-D-glutamyl-meso-2,6-diaminoheptanedioate:D-alanyl-D-alanine ligase(ADP-forming) (rxn03164_c), EC 6.3.2.10, 6.3.2.15
   ATP + Ala-Ala + UDP-N-acetylmuramoyl-L-alanyl-D-gamma-glutamyl-meso-2-6-diaminopimelate → ADP + Phosphate + H+ + UDP-N-acetylmuramoyl-L-alanyl-D-glutamyl-6-carboxy-L-lysyl-D-alanyl- D-alanine  (cytosol)

8. rxn03012 (rxn03012_c), EC 3.5.99.-
   L-2-Amino-6-oxopimelate → H2O + H+ + tetrahydrodipicolinate  (cytosol)

Genes: 1423722_._3_._peg_._1024, 1423722_._3_._peg_._1020, 1423722_._3_._peg_._1027, 1423722_._3_._peg_._1021, 1423722_._3_._peg_._1019